(S)-allantoin degradation in Actinomadura darangshiensis

Class: Nitrogen metabolism. Proteins placed by automatic annotation (unreviewed entries).

Sub-pathway: (S)-ureidoglycolate from allantoate (aminidohydrolase route)
Step 1 of 1: allantoicase (EC 3.5.3.4). Genes: alc (E1293_24525, A0A4R5B2Y7)
  allantoate + H2O = (S)-ureidoglycolate + urea [RHEA:11016]
